Organism: Mycobacteroides abscessus ATCC 19977, genome GCF_000069185.1 (Actinomycetota); 7 of 8 orthologous groups of one pathway present.

- Zwf, Glucose-6-phosphate dehydrogenase (COG0364; EC 1.1.1.49): MAB_RS14010 (WP_005082283.1, 516 aa)
  D-glucose 6-phosphate + NADP(+) = 6-phospho-D-glucono-1,5-lactone + NADPH + H(+)
- Pgl, 6-phosphogluconolactonase (COG0363; EC 3.1.1.31): MAB_RS14020 (WP_005111307.1, 247 aa)
  6-phospho-D-glucono-1,5-lactone + H2O = 6-phospho-D-gluconate + H(+)
- Gnd, 6-phosphogluconate dehydrogenase (COG0362; EC 1.1.1.44): MAB_RS12305 (WP_005091773.1, 484 aa)
  6-phospho-D-gluconate + NADP(+) = D-ribulose 5-phosphate + CO2 + NADPH
- Rpe, Ribulose-5-phosphate 3-epimerase (COG0036; EC 5.1.3.1): MAB_RS14250 (WP_005057721.1, 227 aa)
  D-ribulose 5-phosphate = D-xylulose 5-phosphate
- RpiB, Ribose 5-phosphate isomerase B (COG0698; EC 5.3.1.6): MAB_RS08115 (WP_005084865.1, 159 aa)
  aldehydo-D-ribose 5-phosphate = D-ribulose 5-phosphate
- TktA, Transketolase (COG0021; EC 2.2.1.1): MAB_RS14000 (WP_005087835.1, 709 aa)
  D-sedoheptulose 7-phosphate + D-glyceraldehyde 3-phosphate = aldehydo-D-ribose 5-phosphate + D-xylulose 5-phosphate
- TalB, Transaldolase (COG0176; EC 2.2.1.2): MAB_RS14005 (WP_005111302.1, 381 aa)
  D-sedoheptulose 7-phosphate + D-glyceraldehyde 3-phosphate = D-erythrose 4-phosphate + beta-D-fructose 6-phosphate
Not found in this genome: RpiA (COG0120)

Pathway or system: Pentose phosphate pathway.
